PpGpp biosynthesis in Alkalibacterium kapii

Class: Purine metabolism. Proteins placed by automatic annotation (unreviewed entries).

Sub-pathway: ppGpp from GTP
Step 1 of 2: GTP diphosphokinase (EC 2.7.6.5). Genes: relA2 (AKA01nite_05000, A0A511ARQ4)
  GTP + ATP = guanosine 3'-diphosphate 5'-triphosphate + AMP [RHEA:22088]

Not placed at a step:
Other members. Genes: relA (AKA01nite_16740, A0A511AWM9)
